ecModel (Yeast-Species-GEMs, ec_Naumovozyma_castellii_GEM): Synthesis and degradation of ketone bodies
Organism: Naumovozyma castellii
6 reactions and 2 genes.

1. acetyl-CoA C-acetyltransferase, EC 2.3.1.9
   2 acetyl-CoA -> acetoacetyl-CoA + CoA  (cytoplasm)
   Genes: ERG10

2. acetyl-CoA C-acetyltransferase (reversible), EC 2.3.1.9
   acetoacetyl-CoA + CoA -> 2 acetyl-CoA  (cytoplasm)
   Genes: ERG10

3. hydroxymethylglutaryl CoA synthase (No1)
   acetoacetyl-CoA + acetyl-CoA + H2O + 0.0041646 prot_G0VBZ8 -> 3-hydroxy-3-methylglutaryl-CoA + CoA + H+  (cytoplasm)
   Genes: ERG13

4. acetyl-CoA C-acetyltransferase, EC 2.3.1.9
   2 acetyl-CoA -> acetoacetyl-CoA + CoA  (mitochondrion)
   Genes: ERG10

5. acetyl-CoA C-acetyltransferase (reversible), EC 2.3.1.9
   acetoacetyl-CoA + CoA -> 2 acetyl-CoA  (mitochondrion)
   Genes: ERG10

6. hydroxymethylglutaryl CoA synthase (No1)
   acetoacetyl-CoA [mitochondrion] + acetyl-CoA [mitochondrion] + H2O [mitochondrion] + 0.0041646 prot_G0VBZ8 [cytoplasm] -> 3-hydroxy-3-methylglutaryl-CoA [mitochondrion] + CoA [mitochondrion] + H+ [mitochondrion]
   Genes: ERG13

Genes: ERG10, ERG13